A KEGG organism pathway
Organism: Spirosoma montaniterrae (Prokaryotes > Bacteria > Bacteroidota > Spirosoma)
Genes are placed on KEGG's reference pathway by orthology. The organism may not use every step.

Reaction sequence 1:
1. D-Glucose 1-phosphate => dTDP-glucose. dTTP + D-Glucose 1-phosphate <=> Diphosphate + dTDP-glucose (R02328, EC 2.7.7.24). Catalysed by glucose-1-phosphate thymidylyltransferase: AWR27_22375.
2. dTDP-glucose => dTDP-4-oxo-6-deoxy-D-glucose. dTDP-glucose <=> dTDP-4-oxo-6-deoxy-D-glucose + H2O (R06513, EC 4.2.1.46). Catalysed by dTDP-glucose 4,6-dehydratase: AWR27_03510, AWR27_22370.
3. dTDP-4-oxo-6-deoxy-D-glucose <=> dTDP-4-dehydro-beta-L-rhamnose (R06514, EC 5.1.3.13). Catalysed by dTDP-4-dehydrorhamnose 3,5-epimerase: AWR27_10405.
4. dTDP-4-dehydro-beta-L-rhamnose => dTDP-L-rhamnose. dTDP-L-rhamnose + NADP+ <=> dTDP-4-dehydro-beta-L-rhamnose + NADPH + H+ (R02777, EC 1.1.1.133). Catalysed by dTDP-4-dehydrorhamnose reductase: AWR27_18475.

This pathway is Polyketide sugar unit biosynthesis - Spirosoma montaniterrae.
KEGG pathway smon00523
Class: Metabolism > Metabolism of terpenoids and polyketides

Modules complete in this genome:
* dTDP-L-Rha biosynthesis, Glc-1P => dTDP-L-Rha (M00793)
